Pyruvate metabolism in Mycobacterium brisbanense JCM15654
Subsystem of EMBL GEMs Mycobacterium brisbanense JCM15654, a genome-scale metabolic model of Mycobacterium brisbanense JCM15654. It holds 15 reactions and 26 genes.
The model file names no subsystems; reactions are grouped by the subsystem or pathway that their identifiers have in BiGG, VMH, KEGG or MetaCyc, so a group may be only a fragment of its pathway.

1. Acetate kinase (ACKr), EC 2.7.2.15
   Acetate + ATP <-> Acetyl phosphate + ADP  (cytosol)
   Genes: WP_062827786.1

2. Phosphotransacetylase (PTAr), EC 2.3.1.8
   Acetyl-CoA + Phosphate <-> Acetyl phosphate + Coenzyme A  (cytosol)
   Genes: WP_062827785.1

3. Acetyl-CoA synthetase (ACS), EC 6.2.1.1
   Acetate + ATP + Coenzyme A -> Acetyl-CoA + AMP + Diphosphate  (cytosol)
   Genes: WP_062828414.1 or WP_062828562.1 or WP_062829850.1

4. Acetaldehyde dehydrogenase (acetylating) (ACALD), EC 1.2.1.10
   Acetaldehyde + Coenzyme A + Nicotinamide adenine dinucleotide <-> Acetyl-CoA + H+ + Nicotinamide adenine dinucleotide - reduced  (cytosol)
   Genes: WP_062828964.1 or WP_062830173.1 or WP_062831451.1

5. Acetaldehyde dehydrogenase (ADHEr)
   Acetyl-CoA + 2 H+ + 2 Nicotinamide adenine dinucleotide - reduced -> Coenzyme A + Ethanol + 2 Nicotinamide adenine dinucleotide  (cytosol)
   Genes: WP_062831451.1

6. Alcohol dehydrogenase (ethanol) (ALCD2x), EC 1.1.1.71
   Ethanol + Nicotinamide adenine dinucleotide <-> Acetaldehyde + H+ + Nicotinamide adenine dinucleotide - reduced  (cytosol)
   Genes: WP_011560572.1 or WP_029371357.1 or WP_062827139.1 or WP_062828157.1 or WP_062828261.1 or WP_062830407.1 or WP_062831316.1 or WP_062831319.1 or WP_062831451.1 or WP_062831774.1

7. Alcohol dehydrogenase  reverse rxn  acetaldehyde   ethanol (ALCD2ir), EC 1.1.1.71
   Acetaldehyde + H+ + Nicotinamide adenine dinucleotide - reduced -> Ethanol + Nicotinamide adenine dinucleotide  (cytosol)
   Genes: WP_062827139.1 or WP_062828157.1 or WP_062828261.1 or WP_062831451.1 or WP_062831774.1

8. Aldose reductase (acetol) (ALR3)
   Acetol + H+ + Nicotinamide adenine dinucleotide phosphate - reduced -> (S)-Propane-1,2-diol + Nicotinamide adenine dinucleotide phosphate  (cytosol)

9. (S)-Malate:(acceptor) oxidoreductase (DMALRED), EC 1.1.5.4
   Flavin adenine dinucleotide oxidized + L-Malate -> Flavin adenine dinucleotide reduced + Oxaloacetate  (cytosol)
   Genes: WP_062828912.1

10. Oxaloacetate decarboxylase (OAADC), EC 4.1.1.3
   H+ + Oxaloacetate -> CO2 + Pyruvate  (cytosol)
   Genes: WP_029373615.1 or WP_062831465.1

11. Pyruvate flavodoxin oxidoreductase (PFOR), EC 1.2.7.-, 1.2.7.1
   Coenzyme A + H+ + Pyruvate + Flavodoxin (oxidized) - obsolete -> Acetyl-CoA + CO2 + Flavodoxin (reduced) - obsolete  (cytosol)
   Genes: WP_062827596.1 and WP_084388505.1

12. Pyruvate Oxidase (2) (POX2)
   H+ + H2O + 1.5 O2 + Phosphate + Pyruvate -> Acetyl phosphate + CO2 + 2 Hydrogen peroxide  (cytosol)

13. Pyruvate decarboxylase (PYRDC), EC 4.1.1.1
   H+ + Pyruvate -> Acetaldehyde + CO2  (cytosol)
   Genes: WP_062827182.1 or WP_062827716.1

14. D-Lactaldehyde NAD+ oxidoreductase (glutathione-formylating) (LALDO)
   Reduced glutathione + D-Lactaldehyde + Nicotinamide adenine dinucleotide <-> H+ + (R)-S-Lactoylglutathione + Nicotinamide adenine dinucleotide - reduced  (cytosol)
   Genes: WP_029371357.1 or WP_062831945.1

15. L LACD (L_LACD)
   L-Lactate + 2 Ferricytochrome c -> Pyruvate + 2 Ferrocytochrome c C42H53FeN8O6S2  (cytosol)
   Genes: WP_062828039.1

Genes: WP_062828964.1, WP_062830173.1, WP_062831451.1, WP_062827786.1, WP_062828414.1, WP_062828562.1, WP_062829850.1, WP_062827139.1, WP_062828157.1, WP_062828261.1, WP_062831774.1, WP_011560572.1, WP_029371357.1, WP_062830407.1, WP_062831316.1, WP_062831319.1, WP_062828912.1, WP_062831945.1, WP_062828039.1, WP_029373615.1, WP_062831465.1, WP_062827596.1, WP_084388505.1, WP_062827785.1, WP_062827182.1, WP_062827716.1